Organism: Streptomyces phyllanthi. Proteins placed by automatic annotation (unreviewed entries).

Member: N-acetylmuramic acid 6-phosphate etherase (EC 4.2.1.126). Genes: murQ (FNH04_38045, A0A5N8WDF1)
  N-acetyl-D-muramate 6-phosphate + H2O = N-acetyl-D-glucosamine 6-phosphate + (R)-lactate [RHEA:26410]

Pathway: N-acetylmuramate degradation (amino-sugar metabolism) in Streptomyces phyllanthi.
